Organism: Enhydra lutris kenyoni. Proteins placed by automatic annotation (unreviewed entries).

Member: NAD(P)H oxidase (H2O2-forming) (EC 1.6.3.1). Genes: LOC111159740 (A0A2Y9L352), LOC111161962 (A0A2Y9L8Y3)
  NADH + O2 + H(+) = H2O2 + NAD(+) [RHEA:11264]
  NADPH + O2 + H(+) = H2O2 + NADP(+) [RHEA:11260]
Member: iodide peroxidase (EC 1.11.1.8). Genes: LOC111154148 (A0A2Y9K785)
  [thyroglobulin]-3-iodo-L-tyrosine + iodide + H2O2 + H(+) = [thyroglobulin]-3,5-diiodo-L-tyrosine + 2 H2O [RHEA:48960]
  2 [thyroglobulin]-3,5-diiodo-L-tyrosine + H2O2 = [thyroglobulin]-L-thyroxine + [thyroglobulin]-dehydroalanine + 2 H2O [RHEA:48964]
  [thyroglobulin]-L-tyrosine + iodide + H2O2 + H(+) = [thyroglobulin]-3-iodo-L-tyrosine + 2 H2O [RHEA:48956]
  2 iodide + H2O2 + 2 H(+) = diiodine + 2 H2O [RHEA:23336]
  [thyroglobulin]-3-iodo-L-tyrosine + [thyroglobulin]-3,5-diiodo-L-tyrosine + H2O2 = [thyroglobulin]-3,3',5-triiodo-L-thyronine + [thyroglobulin]-dehydroalanine + 2 H2O [RHEA:48968]

Pathway: thyroid hormone biosynthesis (hormone biosynthesis) in Enhydra lutris kenyoni.
